One subsystem of EMBL GEMs Allochromatium vinosum DSM 180, a genome-scale metabolic model of Allochromatium vinosum DSM 180: 17 reactions and 17 genes.
The model file names no subsystems; reactions are grouped by the subsystem or pathway that their identifiers have in BiGG, VMH, KEGG or MetaCyc, so a group may be only a fragment of its pathway.

1. Calcium transport via ABC system, EC 3.6.3.8
   ATP [cytosol] + H2O [cytosol] + Calcium [extracellular space] → ADP [cytosol] + Calcium [cytosol] + H+ [cytosol] + Phosphate [cytosol]
   Genes: WP_012970187.1

2. Cytochrome oxidase bd (ubiquinol-8: 2 protons)
   2 H+ [cytosol] + 0.5 O2 [cytosol] + Ubiquinol-8 [cytosol] → H2O [cytosol] + Ubiquinone-8 [cytosol] + 2 H+ [extracellular space]
   Genes: WP_012971681.1 and WP_012971682.1

3. Cytochrome oxidase bd (ubiquinol-8: 2 protons) (periplasm)
   2 H+ [cytosol] + 0.5 O2 [cytosol] + Ubiquinol-8 [cytosol] → H2O [cytosol] + Ubiquinone-8 [cytosol] + 2 H+ [periplasm]
   Genes: WP_012971681.1 and WP_012971682.1

4. Hydrogenase (ubiquinone-8: 2 protons)
   2 H+ [cytosol] + H2 [cytosol] + Ubiquinone-8 [cytosol] → Ubiquinol-8 [cytosol] + 2 H+ [extracellular space]
   Genes: WP_012971497.1 and WP_012971498.1 and WP_043795643.1

5. Hydrogenase (ubiquinone-8: 2 protons) (periplasm)
   2 H+ [cytosol] + H2 [cytosol] + Ubiquinone-8 [cytosol] → Ubiquinol-8 [cytosol] + 2 H+ [periplasm]
   Genes: WP_012971497.1 and WP_012971498.1 and WP_043795643.1

6. NAD transhydrogenase, EC 1.6.1.3
   NAD+ + NADPH → NADH + NADP+  (cytosol)
   Genes: WP_012971690.1 or (WP_012970056.1 and WP_012970058.1) or (WP_012970057.1 and WP_012970058.1)

7. QRr
   H+ + NADPH + Ubiquinone → NADP+ + Ubiquinol  (cytosol)
   Genes: WP_012972252.1

8. NAD(P) transhydrogenase, EC 1.6.1.1
   NADH [cytosol] + NADP+ [cytosol] + 2 H+ [extracellular space] → 2 H+ [cytosol] + NAD+ [cytosol] + NADPH [cytosol]
   Genes: WP_012970057.1 and WP_012970058.1

9. NAD(P) transhydrogenase (periplasm), EC 1.6.1.1
   NADH [cytosol] + NADP+ [cytosol] + 2 H+ [periplasm] → 2 H+ [cytosol] + NAD+ [cytosol] + NADPH [cytosol]
   Genes: (WP_012970056.1 and WP_012970058.1) or (WP_012970057.1 and WP_012970058.1)

10. Thioredoxin reductase (NADPH), EC 1.8.1.9
   H+ + NADPH + Oxidized thioredoxin → NADP+ + Reduced thioredoxin  (cytosol)
   Genes: WP_012969921.1 or WP_012969922.1 or WP_012970627.1 or WP_012971465.1 or (WP_012969831.1 and WP_012971465.1) or (WP_012969921.1 and WP_012971465.1)

11. Cytochrome oxidase bd (menaquinol-8: 2 protons) (periplasm)
   2 H+ [cytosol] + Menaquinol 8 [cytosol] + 0.5 O2 [cytosol] → H2O [cytosol] + Menaquinone 8 [cytosol] + 2 H+ [periplasm]
   Genes: WP_012971681.1 and WP_012971682.1

12. Hydrogenase (menaquinone8: 2 protons) (periplasm)
   2 H+ [cytosol] + H2 [cytosol] + Menaquinone 8 [cytosol] → Menaquinol 8 [cytosol] + 2 H+ [periplasm]
   Genes: WP_012971497.1 and WP_012971498.1 and WP_043795643.1

13. NADH dehydrogenase (menaquinone-8 & 0 protons)
   H+ + Menaquinone 8 + NADH → Menaquinol 8 + NAD+  (cytosol)
   Genes: WP_012970839.1

14. NADPH Quinone Reductase (Menaquinone-8)
   H+ + Menaquinone 8 + NADPH → Menaquinol 8 + NADP+  (cytosol)
   Genes: WP_012970839.1

15. Dimethyl sulfoxide reductase (Demethylmenaquinol 8)
   2-Demethylmenaquinol 8 [cytosol] + Dimethyl sulfoxide [extracellular space] → 2-Demethylmenaquinone 8 [cytosol] + Dimethyl sulfide [extracellular space] + H2O [extracellular space]

16. Hydrogenase (Demethylmenaquinone-8: 2 protons), EC 1.18.99.1
   2-Demethylmenaquinone 8 [cytosol] + 2 H+ [cytosol] + H2 [cytosol] → 2-Demethylmenaquinol 8 [cytosol] + 2 H+ [extracellular space]
   Genes: WP_012971497.1 and WP_012971498.1 and WP_043795643.1

17. Hydrogenase (Demethylmenaquinone-8: 2 protons) (periplasm), EC 1.18.99.1
   2-Demethylmenaquinone 8 [cytosol] + 2 H+ [cytosol] + H2 [cytosol] → 2-Demethylmenaquinol 8 [cytosol] + 2 H+ [periplasm]
   Genes: WP_012971497.1 and WP_012971498.1 and WP_043795643.1

Genes: WP_012970187.1, WP_012971681.1, WP_012971682.1, WP_012971497.1, WP_012971498.1, WP_043795643.1, WP_012970839.1, WP_012971690.1, WP_012970056.1, WP_012970058.1, WP_012970057.1, WP_012972252.1, WP_012969921.1, WP_012969922.1, WP_012970627.1, WP_012971465.1, WP_012969831.1

Subsystem: Oxidative Phosphorylation